L-leucine biosynthesis in Kosmotoga pacifica

Class: Amino-acid biosynthesis. Proteins placed by automatic annotation (unreviewed entries).

Sub-pathway: L-leucine from 3-methyl-2-oxobutanoate
Step 2 of 4: 3-isopropylmalate dehydratase (EC 4.2.1.33). Genes: leuC (IX53_01215, A0A0G2Z4X5), leuD (IX53_01220, A0A0G2Z9F1)
  (2R,3S)-3-isopropylmalate = (2S)-2-isopropylmalate [RHEA:32287]
